A KEGG organism pathway
Organism: Oxyura jamaicensis (ruddy duck) (Eukaryotes > Animals > Birds > Anseriformes)
Derived from the reference map by orthology, which does not show that the pathway is active here.
Only part of this genome's gene assignments is listed here.

Interactions and regulation (reference wiring, genes placed by orthology)
Key: -> activation, -| inhibition, => induced expression, =| repressed expression, --- binding, -+- dissociation, ..> indirect effect, -/- lost interaction, ... state change.
RAC1 -> PIK3CA group (PIK3CA, PIK3CB, PIK3CD, PIK3R1, PIK3R2, 118170375 [PIK3R1_2_3])
MYD88 -> FADD; IRAK4
FADD -> CASP8/118170095 [CASP8]
IRAK4 -> TRAF6
TRAF6 -> MAP3K7; 118160130 [IRF5]
MAP3K7 -> IKBKB; MAP2K3/MAP2K6; MAP2K4 (phosphorylation)
IKBKB phosphorylates NFKBIA
NFKBIA -| NFKB1
NFKB1 => 118160017 [IL1B]; IL6; IL12A/IL12B; 118176313 [CCL5]
MAP2K4 phosphorylates MAPK10/MAPK8/MAPK9
MAPK10/MAPK8/MAPK9 phosphorylates FOS/JUN
FOS/JUN => 118160017 [IL1B]; IL6; IL12A/IL12B; 118176313 [CCL5]
MAP2K3/MAP2K6 phosphorylates MAPK11 group (MAPK11, MAPK12, MAPK13, MAPK14)
MAPK11 group -> FOS/JUN
118160130 [IRF5] => 118160017 [IL1B]; IL6; IL12A/IL12B; 118176313 [CCL5]
the complex of MYD88 + TIRAP -> TRAF6
TAB1 --- TAB2; MAP3K7
the complex of IKBKB + CHUK -> NFKB1
MAP2K1/MAP2K2 phosphorylates MAPK1
MAPK1 -> FOS/JUN
TLR3 -> TICAM1
TICAM1 -> TRAF3; TRAF6
TRAF6 -> MAP3K7
TRAF3 -> TBK1
TLR7 --- MYD88
IRAK4 --- TRAF6
IFNAR2 -> JAK1; TYK2
TYK2 -> STAT1
JAK1 -> STAT1

Genes
PIK3CA (118171193): phosphatidylinositol-4,5-bisphosphate 3-kinase catalytic subunit alpha/beta/delta [K00922; EC 2.7.1.153]
PIK3CB (118171404): phosphatidylinositol-4,5-bisphosphate 3-kinase catalytic subunit alpha/beta/delta [K00922; EC 2.7.1.153]
PIK3CD (118177018): phosphatidylinositol-4,5-bisphosphate 3-kinase catalytic subunit alpha/beta/delta [K00922; EC 2.7.1.153]
CTSK (118178236): cathepsin K [K01371; EC 3.4.22.38]
FADD (118168508): FAS-associated death domain protein [K02373]
NFKB1 (118167101): nuclear factor NF-kappa-B p105 subunit [K02580]
PIK3R1 (118155673): phosphoinositide-3-kinase regulatory subunit alpha/beta/delta [K02649]
118170375: phosphoinositide-3-kinase regulatory subunit alpha/beta/delta [K02649]
PIK3R2 (118179019): phosphoinositide-3-kinase regulatory subunit alpha/beta/delta [K02649]
CD40 (118176914): tumor necrosis factor receptor superfamily member 5 [K03160]
TRAF3 (118167311): TNF receptor-associated factor 3 [K03174]
TRAF6 (118167518): TNF receptor-associated factor 6 [K03175; EC 2.3.2.27]
MAP2K1 (118172413): mitogen-activated protein kinase kinase 1 [K04368; EC 2.7.12.2]
MAP2K2 (118155422): mitogen-activated protein kinase kinase 2 [K04369; EC 2.7.12.2]
MAPK1 (118174807): mitogen-activated protein kinase 1/3 [K04371; EC 2.7.11.24]
FOS (118168349): proto-oncogene protein c-fos [K04379]
RAC1 (118174387): Ras-related C3 botulinum toxin substrate 1 [K04392]
CASP8 (118170094): caspase 8 [K04398; EC 3.4.22.61]
118170095: caspase 8 [K04398; EC 3.4.22.61]
TAB1 (118173957): TAK1-binding protein 1 [K04403]
TAB2 (118163859): TAK1-binding protein 2 [K04404]
MAP3K7 (118163784): mitogen-activated protein kinase kinase kinase 7 [K04427; EC 2.7.11.25]
MAP2K4 (118175982): mitogen-activated protein kinase kinase 4 [K04430; EC 2.7.12.2]
MAP2K3 (118174441): mitogen-activated protein kinase kinase 3 [K04432; EC 2.7.12.2]
MAP2K6 (118175757): mitogen-activated protein kinase kinase 6 [K04433; EC 2.7.12.2]
MAPK10 (118166315): mitogen-activated protein kinase 8/9/10 (c-Jun N-terminal kinase) [K04440; EC 2.7.11.24]
MAPK8 (118169201): mitogen-activated protein kinase 8/9/10 (c-Jun N-terminal kinase) [K04440; EC 2.7.11.24]
MAPK9 (118173608): mitogen-activated protein kinase 8/9/10 (c-Jun N-terminal kinase) [K04440; EC 2.7.11.24]
MAPK11 (118155789): p38 MAP kinase [K04441; EC 2.7.11.24]
MAPK12 (118155798): p38 MAP kinase [K04441; EC 2.7.11.24]
MAPK13 (118178644): p38 MAP kinase [K04441; EC 2.7.11.24]
MAPK14 (118178645): p38 MAP kinase [K04441; EC 2.7.11.24]
JUN (118170843): transcription factor AP-1 [K04448]
CHUK (118168984): inhibitor of nuclear factor kappa-B kinase subunit alpha [K04467; EC 2.7.11.10]
118160017: interleukin 1 beta [K04519]
MYD88 (118161239): myeloid differentiation primary response protein MyD88 [K04729]
IRAK4 (118170410): interleukin-1 receptor-associated kinase 4 [K04733; EC 2.7.11.1]
NFKBIA (118168341): NF-kappa-B inhibitor alpha [K04734]
IFNAR2 (118160720): interferon receptor 2 [K05131]
LY96 (118161486): lymphocyte antigen 96 [K05400]
TLR3 (118166372): toll-like receptor 3 [K05401]
TOLLIP (118167495): toll-interacting protein [K05402]
TIRAP (118177949): toll-interleukin 1 receptor (TIR) domain-containing adaptor protein [K05403]
TLR7 (118172525): toll-like receptor 7 [K05404]
IL6 (118163291): interleukin 6 [K05405]
IL12A (118171241): interleukin 12A [K05406]
TBK1 (118173182): TANK-binding kinase 1 [K05410; EC 2.7.11.10]
CD86 (118160949): CD86 antigen [K05413]
IL12B (118173932): interleukin 12B [K05425]
TICAM1 (118179085): toll-like receptor adapter molecule 1 [K05842]
SPP1 (118166074): secreted phosphoprotein 1 [K06250]
IKBKB (118177533): inhibitor of nuclear factor kappa-B kinase subunit beta [K07209; EC 2.7.11.10]
118160130: interferon regulatory factor 5 [K09446]
JAK1 (118171048): Janus kinase 1 [K11217; EC 2.7.10.2]
TYK2 (118159536): non-receptor tyrosine-protein kinase TYK2 [K11219; EC 2.7.10.2]
STAT1 (118169537): signal transducer and activator of transcription 1 [K11220]
118176313: C-C motif chemokine 5 [K12499]

The pathway described above: Toll-like receptor signaling pathway - Oxyura jamaicensis (ruddy duck)
KEGG pathway oja04620
Class: Organismal Systems > Immune system
